beta-Lactam resistance - Emticicia sp. 21SJ11W-3
KEGG pathway emz01501
Organism: Emticicia sp. 21SJ11W-3 (Prokaryotes > Bacteria > Bacteroidota > Emticicia)
The steps and any description are KEGG's general ones. This genome's genes are matched to them by orthology.
Class: Human Diseases > Drug resistance: antimicrobial

## Interactions and regulation (reference wiring, genes placed by orthology)
* blaOXA inhibits beta-Lactam antibiotics.
* beta-Lactam antibiotics inhibits MB380_05255 [mrcA]/MB380_16365 [mrcA], MB380_07560 [mrdA]/MB380_16475 [mrdA], MB380_18855 [ftsI] and the complex of MB380_01190 [acrB] group (MB380_01190 [acrB], MB380_02540 [acrB], MB380_09675 [acrB], MB380_12345 [acrB], MB380_14975 [acrB], MB380_16535 [acrB], MB380_18100 [acrB], MB380_21320 [acrB]) + MB380_01185 [acrA] group (MB380_01185 [acrA], MB380_02535 [acrA], MB380_09680 [acrA], MB380_12350 [acrA], MB380_14970 [acrA], MB380_16530 [acrA], MB380_18095 [acrA], MB380_21315 [acrA]) + MB380_00450 [tolC] group (MB380_00450 [tolC], MB380_01180 [tolC], MB380_01760 [tolC], MB380_02545 [tolC], MB380_04155 [tolC], MB380_05165 [tolC], MB380_09685 [tolC], MB380_12340 [tolC], MB380_13890 [tolC], MB380_16540 [tolC], MB380_19425 [tolC], MB380_20200 [tolC], MB380_21305 [tolC], MB380_21690 [tolC], MB380_14980 [oprM], MB380_18105 [oprM]).
* beta-Lactam antibiotics activates MB380_01405 [blaR1] group (MB380_01405 [blaR1], MB380_16395 [blaR1], MB380_16405 [blaR1], MB380_20890 [blaR1]).
* MB380_01405 [blaR1] group inhibits MB380_01400 [blaI]/MB380_16410 [blaI]/MB380_20885 [blaI].
* bla inhibits beta-Lactam antibiotics.

## Genes
* MB380_01405: M48 family metalloprotease [K02172]
* MB380_16395: TonB family protein [K02172]
* MB380_16405: hypothetical protein [K02172]
* MB380_20890: hypothetical protein [K02172]
* MB380_01400: BlaI/MecI/CopY family transcriptional regulator [K02171]
* MB380_16410: BlaI/MecI/CopY family transcriptional regulator [K02171]
* MB380_20885: BlaI/MecI/CopY family transcriptional regulator [K02171]
* MB380_01185: efflux RND transporter periplasmic adaptor subunit [K03585]
* MB380_02535: efflux RND transporter periplasmic adaptor subunit [K03585]
* MB380_09680: efflux RND transporter periplasmic adaptor subunit [K03585]
* MB380_12350: efflux RND transporter periplasmic adaptor subunit [K03585]
* MB380_14970: efflux RND transporter periplasmic adaptor subunit [K03585]
* MB380_16530: efflux RND transporter periplasmic adaptor subunit [K03585]
* MB380_18095: efflux RND transporter periplasmic adaptor subunit [K03585]
* MB380_21315: efflux RND transporter periplasmic adaptor subunit [K03585]
* MB380_01190: efflux RND transporter permease subunit [K18138]
* MB380_02540: efflux RND transporter permease subunit [K18138]
* MB380_09675: efflux RND transporter permease subunit [K18138]
* MB380_12345: efflux RND transporter permease subunit [K18138]
* MB380_14975: efflux RND transporter permease subunit [K18138]
* MB380_16535: efflux RND transporter permease subunit [K18138]
* MB380_18100: efflux RND transporter permease subunit [K18138]
* MB380_21320: efflux RND transporter permease subunit [K18138]
* MB380_14980: efflux transporter outer membrane subunit [K18139]
* MB380_18105: efflux transporter outer membrane subunit [K18139]
* MB380_00450: TolC family protein [K12340]
* MB380_01180: TolC family protein [K12340]
* MB380_01760: TolC family protein [K12340]
* MB380_02545: TolC family protein [K12340]
* MB380_04155: TolC family protein [K12340]
* MB380_05165: TolC family protein [K12340]
* MB380_09685: TolC family protein [K12340]
* MB380_12340: TolC family protein [K12340]
* MB380_13890: TolC family protein [K12340]
* MB380_16540: TolC family protein [K12340]
* MB380_19425: TolC family protein [K12340]
* MB380_20200: TolC family protein [K12340]
* MB380_21305: TolC family protein [K12340]
* MB380_21690: TolC family protein [K12340]
* MB380_05255: penicillin-binding protein [K05366; EC 2.4.99.28, 3.4.16.4]
* MB380_16365: transglycosylase domain-containing protein [K05366; EC 2.4.99.28, 3.4.16.4]
* MB380_07560: peptidoglycan glycosyltransferase [K05515; EC 3.4.16.4]
* MB380_16475: peptidoglycan glycosyltransferase [K05515; EC 3.4.16.4]
* MB380_18855: hypothetical protein [K03587; EC 3.4.16.4]
* bla (MB380_12565): subclass B1 metallo-beta-lactamase [K17837; EC 3.5.2.6]
* blaOXA (MB380_01670): class D beta-lactamase [K17838; EC 3.5.2.6]
